# Flagellar assembly - Sphingobium chlorophenolicum
KEGG pathway sch02040
Organism: Sphingobium chlorophenolicum (Prokaryotes > Bacteria > Alphaproteobacteria > Sphingobium)
Genes are placed on KEGG's reference pathway by orthology. The organism may not use every step.
Class: Cellular Processes > Cell motility

Genes:
* Sphch_2644: Flagellar hook-basal body complex protein fliE [K02408]
* Sphch_2645: flagellar M-ring protein FliF [K02409]
* Sphch_2646: flagellar motor switch protein FliG [K02410]
* Sphch_2647: flagellar biosynthetic protein FliH [K02411]
* Sphch_2648: ATPase, FliI/YscN family [K02412; EC 7.4.2.8]
* Sphch_2650: hypothetical protein [K02414]
* Sphch_2651: flagellar basal body-associated protein FliL [K02415]
* Sphch_2652: surface presentation of antigens (SPOA) protein [K02416]
* Sphch_2653: flagellar motor switch protein FliN [K02417]
* Sphch_2654: flagellar biogenesis protein FliO [K02418]
* Sphch_2655: flagellar biosynthetic protein FliP [K02419]
* Sphch_2656: flagellar biosynthetic protein FliQ [K02420]
* Sphch_2657: flagellar biosynthetic protein FliR [K02421]
* Sphch_2638: flagellar biosynthesis protein FlhA [K02400]
* Sphch_2658: type III secretion exporter [K02401]
* Sphch_2631: flagellar basal-body rod protein FlgB [K02387]
* Sphch_2630: flagellar basal-body rod protein FlgC [K02388]
* Sphch_2629: flagellar hook capping protein [K02389]
* Sphch_2628: flagellar hook-basal body protein [K02390]
* Sphch_2627: flagellar basal-body rod protein FlgF [K02391]
* Sphch_2626: flagellar basal-body rod protein FlgG [K02392]
* Sphch_2625: Flagellar L-ring protein [K02393]
* Sphch_2624: Flagellar P-ring protein [K02394]
* Sphch_2623: Flagellar protein FlgJ [K02395]
* Sphch_2622: flagellar hook-associated protein FlgK [K02396]
* Sphch_2621: flagellin domain protein [K02397]
* Sphch_2642: flagellin domain protein [K02406]
* Sphch_2660: flagellar hook-associated 2 domain-containing protein [K02407]
* Sphch_2661: flagellar protein FliS [K02422]
* Sphch_2620: flagellar motor stator protein MotA [K02556]
* Sphch_2632: MotA/TolQ/ExbB proton channel [K02556]
* Sphch_2619: OmpA/MotB domain protein [K02557]
* Sphch_2635: flagellar biosynthesis anti-sigma factor protein FlgM [K02398]
* Sphch_0536: RNA polymerase, sigma 70 subunit, RpoD [K03086]
* Sphch_1917: RNA polymerase, sigma 54 subunit, RpoN [K03092]
* Sphch_2643: sigma54 specific transcriptional regulator, Fis family [K10943]
* Sphch_2639: RNA polymerase, sigma 28 subunit, FliA/WhiG [K02405]
